MapMan bin: Cellular respiration > oxidative phosphorylation > NADH dehydrogenase complex > non-core modules > component P1
Species: Utricularia gibba
Database: MapMan bin assignment (PLAZA 5.0)
Identifier: 2.4.1.4.8
Parent bin: Cellular respiration > oxidative phosphorylation > NADH dehydrogenase complex > non-core modules

Genes assigned to this bin (1):
- unitig_62.g23652
